GAPFILLING (hanpo-GEM): Peroxisome
Organism: Ogataea polymorpha
101 reactions and 16 genes.

- 3-oxooctadecanoyl-CoA + CoA => acetyl-CoA + palmitoyl-CoA in the peroxisome. acetyl-CoA C-acyltransferase (palmitoyl-CoA) (EC 2.3.1.16), encoded by Hanpo2_16634 or Hanpo2_93183. Included by getModelFromHomology
- (R)-carnitine + acetyl-CoA => CoA + O-acetylcarnitine in the peroxisome. carnitine O-acetyltransferase (EC 2.3.1.7), encoded by Hanpo2_48589. Included by getModelFromHomology
- oxygen + palmitoyl-CoA => hexadec-2-enoyl-CoA + hydrogen peroxide in the peroxisome. acyl-CoA oxidase (hexadecanoyl-CoA) (EC 1.3.3.6), encoded by Hanpo2_15513. Included by getModelFromHomology
- 3-oxohexacosanoyl-CoA + CoA => acetyl-CoA + tetracosanoyl-CoA in the peroxisome. acetyl-CoA C-acyltransferase (tetracosanoyl-CoA) (EC 2.3.1.16), encoded by Hanpo2_16634 or Hanpo2_93183. Included by getModelFromHomology
- oxygen + tetracosanoyl-CoA => hydrogen peroxide + trans-tetracos-2-enoyl-CoA in the peroxisome. acyl-CoA oxidase (tetracosanoyl-CoA) (EC 1.3.3.6), encoded by Hanpo2_15513. Included by getModelFromHomology
- 3-oxopalmitoyl-CoA + CoA => acetyl-CoA + myristoyl-CoA in the peroxisome. acetyl-CoA C-acyltransferase (myristoyl-CoA) (EC 2.3.1.16), encoded by Hanpo2_16634 or Hanpo2_93183. Included by getModelFromHomology
- myristoyl-CoA + oxygen => hydrogen peroxide + trans-tetradec-2-enoyl-CoA in the peroxisome. acyl-CoA oxidase (tetradecanoyl-CoA) (EC 1.3.3.6), encoded by Hanpo2_15513. Included by getModelFromHomology
- 3-oxotetradecanoyl-CoA + CoA => acetyl-CoA + lauroyl-CoA in the peroxisome. acetyl-CoA C-acyltransferase (lauroyl-CoA) (EC 2.3.1.16), encoded by Hanpo2_16634 or Hanpo2_93183. Included by getModelFromHomology
- lauroyl-CoA + oxygen => hydrogen peroxide + trans-dodec-2-enoyl-CoA in the peroxisome. acyl-CoA oxidase (dodecanoyl-CoA) (EC 1.3.3.6), encoded by Hanpo2_15513. Included by getModelFromHomology
- 3-oxodecanoyl-CoA + CoA => acetyl-CoA + octanoyl-CoA in the peroxisome. acetyl-CoA C-acyltransferase (octanoyl-CoA) (EC 2.3.1.16), encoded by Hanpo2_16634 or Hanpo2_93183. Included by getModelFromHomology
- octanoyl-CoA + oxygen => hydrogen peroxide + trans-oct-2-enoyl-CoA in the peroxisome. acyl-CoA oxidase (octanoyl-CoA) (EC 1.3.3.6), encoded by Hanpo2_15513. Included by getModelFromHomology
- 3-oxolauroyl-CoA + CoA => acetyl-CoA + decanoyl-CoA in the peroxisome. acetyl-CoA C-acyltransferase (decanoyl-CoA) (EC 2.3.1.16), encoded by Hanpo2_16634 or Hanpo2_93183. Included by getModelFromHomology
- decanoyl-CoA + oxygen => hydrogen peroxide + trans-dec-2-enoyl-CoA in the peroxisome. acyl-CoA oxidase (decanoyl-CoA) (EC 1.3.3.6), encoded by Hanpo2_15513. Included by getModelFromHomology
- glyoxylate + L-alanine => L-glycine + pyruvate in the cytoplasm. alanine glyoxylate aminotransferase (EC 2.6.1.44), encoded by Hanpo2_99179. Included by getModelFromHomology
- (R)-carnitine + acetyl-CoA => CoA + O-acetylcarnitine in the cytoplasm. carnitine O-acetyltransferase (EC 2.3.1.7), encoded by Hanpo2_75355. Included by getModelFromHomology
- CoA + O-acetylcarnitine => (R)-carnitine + acetyl-CoA in the mitochondrion. carnitine O-acetyltransferase (EC 2.3.1.7), encoded by Hanpo2_48589. Included by getModelFromHomology
- 2 hydrogen peroxide => 2 H2O + oxygen in the cytoplasm. catalase (EC 1.11.1.6), encoded by Hanpo2_95533. Included by getModelFromHomology
- 2 hydrogen peroxide => 2 H2O + oxygen in the peroxisome. catalase (EC 1.11.1.6), encoded by Hanpo2_95533. Included by getModelFromHomology
- isocitrate + NADP(+) <=> 2-oxoglutarate + CO2 + NADPH in the cytoplasm. isocitrate dehydrogenase (NADP) (EC 1.1.1.42), encoded by Hanpo2_16487 or Hanpo2_75230. Included by getModelFromHomology
- H2O + NAD => AMP + 2 H+ + NMN in the peroxisome. NAD diphosphatase (EC 3.6.1.22), encoded by Hanpo2_92590. Included by getModelFromHomology
- isocitrate + NADP(+) => 2-oxoglutarate + CO2 + NADPH in the mitochondrion. isocitrate dehydrogenase (EC 1.1.1.42), encoded by Hanpo2_16487 or Hanpo2_75230. Included by getModelFromHomology
- CoA + ATP + laurate <=> lauroyl-CoA + AMP + diphosphate in the endoplasmic reticulum membrane. fatty-acid--CoA ligase (dodecanoate), ER membrane (EC 6.2.1.3), encoded by Hanpo2_15190. Included by getModelFromHomology
- CoA + ATP + myristate <=> myristoyl-CoA + AMP + diphosphate in the endoplasmic reticulum membrane. fatty-acid--CoA ligase (tetradecanoate), ER membrane (EC 6.2.1.3), encoded by Hanpo2_15190 or Hanpo2_15190. Included by getModelFromHomology
- CoA + ATP + palmitate <=> palmitoyl-CoA + AMP + diphosphate in the endoplasmic reticulum membrane. fatty-acid--CoA ligase (hexadecanoate), ER membrane (EC 6.2.1.3), encoded by Hanpo2_15190 or Hanpo2_15190. Included by getModelFromHomology
- CoA + ATP + palmitoleate <=> palmitoleoyl-CoA(4-) + AMP + diphosphate in the endoplasmic reticulum membrane. fatty-acid--CoA ligase (hexadecenoate), ER membrane (EC 6.2.1.3), encoded by Hanpo2_15190 or Hanpo2_15190. Included by getModelFromHomology
- CoA + ATP + stearate <=> stearoyl-CoA + AMP + diphosphate in the endoplasmic reticulum membrane. fatty-acid--CoA ligase (octadecanoate), ER membrane (EC 6.2.1.3), encoded by Hanpo2_15190 or Hanpo2_15190. Included by getModelFromHomology
- CoA + ATP + oleate <=> oleoyl-CoA + AMP + diphosphate in the endoplasmic reticulum membrane. fatty-acid--CoA ligase (octadecenoate), ER membrane (EC 6.2.1.3), encoded by Hanpo2_15190 or Hanpo2_15190. Included by getModelFromHomology
- CoA + ATP + laurate <=> diphosphate + AMP + lauroyl-CoA in the lipid particle. fatty-acid--CoA ligase (dodecanoate), lipid particle (EC 6.2.1.3), encoded by Hanpo2_15190. Included by getModelFromHomology
- CoA + ATP + myristate <=> diphosphate + AMP + myristoyl-CoA in the lipid particle. fatty-acid--CoA ligase (tetradecanoate), lipid particle (EC 6.2.1.3), encoded by Hanpo2_15190 or Hanpo2_15190. Included by getModelFromHomology
- CoA + ATP + palmitate <=> diphosphate + AMP + palmitoyl-CoA in the lipid particle. fatty-acid--CoA ligase (hexadecanoate), lipid particle (EC 6.2.1.3), encoded by Hanpo2_15190 or Hanpo2_15190. Included by getModelFromHomology
- CoA + ATP + palmitoleate <=> diphosphate + AMP + palmitoleoyl-CoA(4-) in the lipid particle. fatty-acid--CoA ligase (hexadecenoate), lipid particle (EC 6.2.1.3), encoded by Hanpo2_15190 or Hanpo2_15190. Included by getModelFromHomology
- CoA + ATP + stearate <=> diphosphate + AMP + stearoyl-CoA in the lipid particle. fatty-acid--CoA ligase (octadecanoate), lipid particle (EC 6.2.1.3), encoded by Hanpo2_15190 or Hanpo2_15190. Included by getModelFromHomology
- CoA + ATP + oleate <=> diphosphate + AMP + oleoyl-CoA in the lipid particle. fatty-acid--CoA ligase (octadecenoate), lipid particle (EC 6.2.1.3), encoded by Hanpo2_15190 or Hanpo2_15190. Included by getModelFromHomology
- ATP + CoA + arachidate <=> AMP + diphosphate + icosanoyl-CoA in the cell envelope. fatty-acid--CoA ligase (arachidate), cell envelope (EC 6.2.1.3), encoded by Hanpo2_15190. Included by getModelFromHomology
- ATP + CoA + behenate <=> AMP + diphosphate + docosanoyl-CoA in the cell envelope. fatty-acid--CoA ligase (behenate), cell envelope (EC 6.2.1.3), encoded by Hanpo2_15190. Included by getModelFromHomology
- ATP + CoA + lignoceric acid <=> AMP + diphosphate + tetracosanoyl-CoA in the cell envelope. fatty-acid--CoA ligase (lignoceric acid), cell envelope (EC 6.2.1.3), encoded by Hanpo2_15190. Included by getModelFromHomology
- ATP + CoA + cerotic acid <=> AMP + diphosphate + hexacosanoyl-CoA in the cell envelope. fatty-acid--CoA ligase (cerotic acid), cell envelope (EC 6.2.1.3), encoded by Hanpo2_15190. Included by getModelFromHomology
- CoA + acetoacetyl-CoA => 2 acetyl-CoA in the peroxisome. acetyl-CoA C-acyltransferase (acetyl-CoA) (EC 2.3.1.16), encoded by Hanpo2_16634 or Hanpo2_93183. Included by getModelFromHomology
- CoA + 3-oxohexanoyl-CoA => acetyl-CoA + butanoyl-CoA in the peroxisome. acetyl-CoA C-acyltransferase (butanoyl-CoA) (EC 2.3.1.16), encoded by Hanpo2_16634 or Hanpo2_93183. Included by getModelFromHomology
- oxygen + butanoyl-CoA => hydrogen peroxide + but-2-enoyl-CoA in the peroxisome. acyl-CoA oxidase (butanoyl-CoA) (EC 1.3.3.6), encoded by Hanpo2_15513. Included by getModelFromHomology
- CoA + 3-oxooctanoyl-CoA => acetyl-CoA + hexanoyl-CoA in the peroxisome. acetyl-CoA C-acyltransferase (hexanoyl-CoA) (EC 2.3.1.16), encoded by Hanpo2_16634 or Hanpo2_93183. Included by getModelFromHomology
- oxygen + hexanoyl-CoA => hydrogen peroxide + trans-hex-2-enoyl-CoA in the peroxisome. acyl-CoA oxidase (hexanoyl-CoA) (EC 1.3.3.6), encoded by Hanpo2_15513. Included by getModelFromHomology
- CoA + 3-oxoicosanoyl-CoA => acetyl-CoA + stearoyl-CoA in the peroxisome. acetyl-CoA C-acyltransferase (stearoyl-CoA) (EC 2.3.1.16), encoded by Hanpo2_16634 or Hanpo2_93183. Included by getModelFromHomology
- oxygen + stearoyl-CoA => hydrogen peroxide + trans-octadec-2-enoyl-CoA in the peroxisome. acyl-CoA oxidase (octadecanoyl-CoA) (EC 1.3.3.6), encoded by Hanpo2_15513. Included by getModelFromHomology
- CoA + 3-oxodocosanoyl-CoA => acetyl-CoA + icosanoyl-CoA in the peroxisome. acetyl-CoA C-acyltransferase (icosanoyl-CoA) (EC 2.3.1.16), encoded by Hanpo2_16634 or Hanpo2_93183. Included by getModelFromHomology
- oxygen + icosanoyl-CoA => hydrogen peroxide + trans-icos-2-enoyl-CoA in the peroxisome. acyl-CoA oxidase (icosanoyl-CoA) (EC 1.3.3.6), encoded by Hanpo2_15513. Included by getModelFromHomology
- CoA + 3-oxotetracosanoyl-CoA => acetyl-CoA + docosanoyl-CoA in the peroxisome. acetyl-CoA C-acyltransferase (docosanoyl-CoA) (EC 2.3.1.16), encoded by Hanpo2_16634 or Hanpo2_93183. Included by getModelFromHomology
- oxygen + docosanoyl-CoA => hydrogen peroxide + trans-docos-2-enoyl-CoA in the peroxisome. acyl-CoA oxidase (docosanoyl-CoA) (EC 1.3.3.6), encoded by Hanpo2_15513. Included by getModelFromHomology
- CoA + 3-oxo-cis-hexadec-9-enoyl-CoA => acetyl-CoA + cis-tetradec-7-enoyl-CoA in the peroxisome. acetyl-CoA C-acyltransferase (cis-tetradec-7-enoyl-CoA) (EC 2.3.1.16), encoded by Hanpo2_16634 or Hanpo2_93183. Included by getModelFromHomology
- oxygen + cis-tetradec-7-enoyl-CoA => hydrogen peroxide + trans-2,cis-7-tetradecadienoyl-CoA in the peroxisome. acyl-CoA oxidase (cis-tetradec-7-enoyl-CoA) (EC 1.3.3.6), encoded by Hanpo2_15513. Included by getModelFromHomology
- CoA + 3-oxo-cis-tetradec-7-enoyl-CoA => acetyl-CoA + cis-dodec-5-enoyl-CoA in the peroxisome. acetyl-CoA C-acyltransferase (cis-dodec-5-enoyl-CoA) (EC 2.3.1.16), encoded by Hanpo2_16634 or Hanpo2_93183. Included by getModelFromHomology
- oxygen + cis-dodec-5-enoyl-CoA => hydrogen peroxide + trans-2,cis-5-dodecadienoyl-CoA in the peroxisome. acyl-CoA oxidase (cis-dodec-5-enoyl-CoA) (EC 1.3.3.6), encoded by Hanpo2_15513. Included by getModelFromHomology
- trans-2,cis-5-dodecadienoyl-CoA => trans-3,cis-5-dodecadienoyl-CoA in the peroxisome. delta3,delta2-enoyl-CoA isomerase (trans-2,cis-5-dodecadienoyl-CoA) (EC 5.3.3.8), encoded by Hanpo2_94867. Included by getModelFromHomology
- CoA + 3-oxo-cis-dodec-5-enoyl-CoA => acetyl-CoA + cis-dec-3-enoyl-CoA in the peroxisome. acetyl-CoA C-acyltransferase (cis-dec-3-enoyl-CoA) (EC 2.3.1.16), encoded by Hanpo2_16634 or Hanpo2_93183. Included by getModelFromHomology
- cis-dec-3-enoyl-CoA => trans-dec-2-enoyl-CoA in the peroxisome. delta3,delta2-enoyl-CoA isomerase (cis-dec-3-enoyl-CoA) (EC 5.3.3.8), encoded by Hanpo2_94867. Included by getModelFromHomology
- CoA + 3-oxo-cis-octadec-9-enoyl-CoA => acetyl-CoA + cis-hexadec-7-enoyl-CoA in the peroxisome. acetyl-CoA C-acyltransferase (cis-hexadec-7-enoyl-CoA) (EC 2.3.1.16), encoded by Hanpo2_16634 or Hanpo2_93183. Included by getModelFromHomology
- oxygen + cis-hexadec-7-enoyl-CoA => hydrogen peroxide + trans-2,cis-7-hexadecadienoyl-CoA in the peroxisome. acyl-CoA oxidase (cis-hexadec-7-enoyl-CoA) (EC 1.3.3.6), encoded by Hanpo2_15513. Included by getModelFromHomology
- CoA + 3-oxo-cis-hexadec-7-enoyl-CoA => acetyl-CoA + cis-tetradec-5-enoyl-CoA in the peroxisome. acetyl-CoA C-acyltransferase (cis-tetradec-5-enoyl-CoA) (EC 2.3.1.16), encoded by Hanpo2_16634 or Hanpo2_93183. Included by getModelFromHomology
- oxygen + cis-tetradec-5-enoyl-CoA => hydrogen peroxide + trans-2,cis-5-tetradecadienoyl-CoA in the peroxisome. acyl-CoA oxidase (cis-tetradec-5-enoyl-CoA) (EC 1.3.3.6), encoded by Hanpo2_15513. Included by getModelFromHomology
- trans-2,cis-5-tetradecadienoyl-CoA => trans-3,cis-5-tetradecadienoyl-CoA in the peroxisome. delta3,delta2-enoyl-CoA isomerase (trans-2,cis-5-tetradecadienoyl-CoA) (EC 5.3.3.8), encoded by Hanpo2_94867. Included by getModelFromHomology
- CoA + 3-oxo-cis-tetradec-5-enoyl-CoA => acetyl-CoA + cis-dodec-3-enoyl-CoA in the peroxisome. acetyl-CoA C-acyltransferase (cis-dodec-3-enoyl-CoA) (EC 2.3.1.16), encoded by Hanpo2_16634 or Hanpo2_93183. Included by getModelFromHomology
- cis-dodec-3-enoyl-CoA => trans-dodec-2-enoyl-CoA in the peroxisome. delta3,delta2-enoyl-CoA isomerase (cis-dodec-3-enoyl-CoA) (EC 5.3.3.8), encoded by Hanpo2_94867. Included by getModelFromHomology
- H+ + NADPH + trans-2,trans-4-dodecadienoyl-CoA => NADP(+) + trans-dodec-3-enoyl-CoA in the peroxisome. 2,4-dienoyl-CoA reductase (trans-2,trans-4-dodecadienoyl-CoA) (EC 1.3.1.34), encoded by Hanpo2_15216. Included by getModelFromHomology
- isocitrate + NADP(+) => 2-oxoglutarate + CO2 + NADPH in the peroxisome. isocitrate dehydrogenase (NADP+), peroxisomal (EC 1.1.1.42), encoded by Hanpo2_16487 or Hanpo2_75230. Included by getModelFromHomology
- trans-dodec-3-enoyl-CoA => trans-dodec-2-enoyl-CoA in the peroxisome. delta3,delta2-enoyl-CoA isomerase (trans-dodec-3-enoyl-CoA) (EC 5.3.3.8), encoded by Hanpo2_94867. Included by getModelFromHomology
- H+ + NADPH + trans-2,trans-4-tetradecadienoyl-CoA => NADP(+) + trans-tetradec-3-enoyl-CoA in the peroxisome. 2,4-dienoyl-CoA reductase (trans-2,trans-4-tetradecadienoyl-CoA) (EC 1.3.1.34), encoded by Hanpo2_15216. Included by getModelFromHomology
- trans-tetradec-3-enoyl-CoA => trans-tetradec-2-enoyl-CoA in the peroxisome. delta3,delta2-enoyl-CoA isomerase (trans-tetradec-3-enoyl-CoA) (EC 5.3.3.8), encoded by Hanpo2_94867. Included by getModelFromHomology
- ATP [cytoplasm] + H2O [cytoplasm] + lauroyl-CoA [cytoplasm] => ADP [cytoplasm] + H+ [cytoplasm] + lauroyl-CoA [peroxisome] + phosphate [cytoplasm]. fatty acyl-CoA transport via ABC system (C12:0), encoded by Hanpo2_15568 and Hanpo2_94548. Included by getModelFromHomology
- ATP [cytoplasm] + H2O [cytoplasm] + myristoyl-CoA [cytoplasm] => ADP [cytoplasm] + H+ [cytoplasm] + myristoyl-CoA [peroxisome] + phosphate [cytoplasm]. fatty acyl-CoA transport via ABC system (C14:0), encoded by Hanpo2_15568 and Hanpo2_94548. Included by getModelFromHomology
- ATP [cytoplasm] + H2O [cytoplasm] + palmitoyl-CoA [cytoplasm] => ADP [cytoplasm] + H+ [cytoplasm] + palmitoyl-CoA [peroxisome] + phosphate [cytoplasm]. fatty acyl-CoA transport via ABC system (C16:0), encoded by Hanpo2_15568 and Hanpo2_94548. Included by getModelFromHomology
- ATP [cytoplasm] + H2O [cytoplasm] + palmitoleoyl-CoA(4-) [cytoplasm] => ADP [cytoplasm] + H+ [cytoplasm] + phosphate [cytoplasm] + palmitoleoyl-CoA(4-) [peroxisome]. fatty acyl-CoA transport via ABC system (C16:1), encoded by Hanpo2_15568 and Hanpo2_94548. Included by getModelFromHomology
- oxygen + palmitoleoyl-CoA(4-) => hydrogen peroxide + trans-2,cis-9-hexadecadienoyl-CoA in the peroxisome. acyl-CoA oxidase (palmitoleoyl-CoA) (EC 1.3.3.6), encoded by Hanpo2_15513. Included by getModelFromHomology
- ATP [cytoplasm] + H2O [cytoplasm] + stearoyl-CoA [cytoplasm] => ADP [cytoplasm] + H+ [cytoplasm] + phosphate [cytoplasm] + stearoyl-CoA [peroxisome]. fatty acyl-CoA transport via ABC system (C18:0), encoded by Hanpo2_15568 and Hanpo2_94548. Included by getModelFromHomology
- ATP [cytoplasm] + H2O [cytoplasm] + oleoyl-CoA [cytoplasm] => ADP [cytoplasm] + H+ [cytoplasm] + oleoyl-CoA [peroxisome] + phosphate [cytoplasm]. fatty acyl-CoA transport via ABC system (C18:1), encoded by Hanpo2_15568 and Hanpo2_94548. Included by getModelFromHomology
- oleoyl-CoA + oxygen => hydrogen peroxide + trans-2,cis-9-octadecadienoyl-CoA in the peroxisome. acyl-CoA oxidase (oleoyl-CoA) (EC 1.3.3.6), encoded by Hanpo2_15513. Included by getModelFromHomology
- ATP [cytoplasm] + H2O [cytoplasm] + icosanoyl-CoA [cytoplasm] => ADP [cytoplasm] + H+ [cytoplasm] + phosphate [cytoplasm] + icosanoyl-CoA [peroxisome]. fatty acyl-CoA transport via ABC system (C20:0), encoded by Hanpo2_15568 and Hanpo2_94548. Included by getModelFromHomology
- ATP [cytoplasm] + H2O [cytoplasm] + docosanoyl-CoA [cytoplasm] => ADP [cytoplasm] + H+ [cytoplasm] + phosphate [cytoplasm] + docosanoyl-CoA [peroxisome]. fatty acyl-CoA transport via ABC system (C22:0), encoded by Hanpo2_15568 and Hanpo2_94548. Included by getModelFromHomology
- ATP [cytoplasm] + H2O [cytoplasm] + tetracosanoyl-CoA [cytoplasm] => ADP [cytoplasm] + H+ [cytoplasm] + phosphate [cytoplasm] + tetracosanoyl-CoA [peroxisome]. fatty acyl-CoA transport via ABC system (C24:0), encoded by Hanpo2_15568 and Hanpo2_94548. Included by getModelFromHomology
- ATP [cytoplasm] + H2O [cytoplasm] + hexacosanoyl-CoA [cytoplasm] => ADP [cytoplasm] + H+ [cytoplasm] + hexacosanoyl-CoA [peroxisome] + phosphate [cytoplasm]. fatty acyl-CoA transport via ABC system (C26:0), encoded by Hanpo2_15568 and Hanpo2_94548. Included by getModelFromHomology
- hexacosanoyl-CoA + oxygen => hydrogen peroxide + trans-hexacos-2-enoyl-CoA in the peroxisome. acyl-CoA oxidase (hexacosanoyl-CoA) (EC 1.3.3.6), encoded by Hanpo2_15513. Included by getModelFromHomology
- isocitrate + NADP(+) => 2-oxoglutarate + CO2 + NADPH in the cytoplasm. isocitrate dehydrogenase (NADP) (EC 1.1.1.42), encoded by Hanpo2_16487 or Hanpo2_75230. Included by getModelFromHomology
- (R)-mevalonate + ATP => (R)-5-phosphomevalonic acid + ADP + H+ in the cytoplasm. mevalonate kinase (atp) (EC 2.7.1.36), encoded by Hanpo2_47169. Included by getModelFromHomology
- (R)-mevalonate + CTP => (R)-5-phosphomevalonic acid + CDP + H+ in the cytoplasm. mevalonate kinase (ctp) (EC 2.7.1.36), encoded by Hanpo2_47169. Included by getModelFromHomology
- (R)-mevalonate + GTP => (R)-5-phosphomevalonic acid + GDP + H+ in the cytoplasm. mevalonate kinase (gtp) (EC 2.7.1.36), encoded by Hanpo2_47169. Included by getModelFromHomology
- (R)-mevalonate + UTP => (R)-5-phosphomevalonic acid + H+ + UDP in the cytoplasm. mevalonate kinase (UTP) (EC 2.7.1.36), encoded by Hanpo2_47169. Included by getModelFromHomology
- CoA + ATP + laurate => lauroyl-CoA + AMP + diphosphate in the endoplasmic reticulum membrane. fatty-acid--CoA ligase (dodecanoate), ER membrane (EC 6.2.1.3), encoded by Hanpo2_15190 or Hanpo2_15190. Included by getModelFromHomology
- CoA + ATP + myristate => myristoyl-CoA + AMP + diphosphate in the endoplasmic reticulum membrane. fatty-acid--CoA ligase (tetradecanoate), ER membrane (EC 6.2.1.3), encoded by Hanpo2_15190 or Hanpo2_15190. Included by getModelFromHomology
- CoA + ATP + palmitate => palmitoyl-CoA + AMP + diphosphate in the endoplasmic reticulum membrane. fatty-acid--CoA ligase (hexadecanoate), ER membrane (EC 6.2.1.3), encoded by Hanpo2_15190 or Hanpo2_15190. Included by getModelFromHomology
- CoA + ATP + palmitoleate => palmitoleoyl-CoA(4-) + AMP + diphosphate in the endoplasmic reticulum membrane. fatty-acid--CoA ligase (hexadecenoate), ER membrane (EC 6.2.1.3), encoded by Hanpo2_15190 or Hanpo2_15190. Included by getModelFromHomology
- CoA + ATP + stearate => stearoyl-CoA + AMP + diphosphate in the endoplasmic reticulum membrane. fatty-acid--CoA ligase (octadecanoate), ER membrane (EC 6.2.1.3), encoded by Hanpo2_15190 or Hanpo2_15190. Included by getModelFromHomology
- CoA + ATP + oleate => oleoyl-CoA + AMP + diphosphate in the endoplasmic reticulum membrane. fatty-acid--CoA ligase (octadecenoate), ER membrane (EC 6.2.1.3), encoded by Hanpo2_15190 or Hanpo2_15190. Included by getModelFromHomology
- CoA + ATP + laurate => diphosphate + AMP + lauroyl-CoA in the lipid particle. fatty-acid--CoA ligase (dodecanoate), lipid particle (EC 6.2.1.3), encoded by Hanpo2_15190 or Hanpo2_15190. Included by getModelFromHomology
- CoA + ATP + myristate => diphosphate + AMP + myristoyl-CoA in the lipid particle. fatty-acid--CoA ligase (tetradecanoate), lipid particle (EC 6.2.1.3), encoded by Hanpo2_15190 or Hanpo2_15190. Included by getModelFromHomology
- CoA + ATP + palmitate => diphosphate + AMP + palmitoyl-CoA in the lipid particle. fatty-acid--CoA ligase (hexadecanoate), lipid particle (EC 6.2.1.3), encoded by Hanpo2_15190 or Hanpo2_15190. Included by getModelFromHomology
- CoA + ATP + palmitoleate => diphosphate + AMP + palmitoleoyl-CoA(4-) in the lipid particle. fatty-acid--CoA ligase (hexadecenoate), lipid particle (EC 6.2.1.3), encoded by Hanpo2_15190 or Hanpo2_15190. Included by getModelFromHomology
- CoA + ATP + stearate => diphosphate + AMP + stearoyl-CoA in the lipid particle. fatty-acid--CoA ligase (octadecanoate), lipid particle (EC 6.2.1.3), encoded by Hanpo2_15190 or Hanpo2_15190. Included by getModelFromHomology
- CoA + ATP + oleate => diphosphate + AMP + oleoyl-CoA in the lipid particle. fatty-acid--CoA ligase (octadecenoate), lipid particle (EC 6.2.1.3), encoded by Hanpo2_15190 or Hanpo2_15190. Included by getModelFromHomology
- ATP + CoA + arachidate => AMP + diphosphate + icosanoyl-CoA in the cell envelope. fatty-acid--CoA ligase (arachidate), cell envelope (EC 6.2.1.3), encoded by Hanpo2_15190 or Hanpo2_15190. Included by getModelFromHomology
- ATP + CoA + behenate => AMP + diphosphate + docosanoyl-CoA in the cell envelope. fatty-acid--CoA ligase (behenate), cell envelope (EC 6.2.1.3), encoded by Hanpo2_15190 or Hanpo2_15190. Included by getModelFromHomology
- ATP + CoA + lignoceric acid => AMP + diphosphate + tetracosanoyl-CoA in the cell envelope. fatty-acid--CoA ligase (lignoceric acid), cell envelope (EC 6.2.1.3), encoded by Hanpo2_15190 or Hanpo2_15190. Included by getModelFromHomology
- ATP + CoA + cerotic acid => AMP + diphosphate + hexacosanoyl-CoA in the cell envelope. fatty-acid--CoA ligase (cerotic acid), cell envelope (EC 6.2.1.3), encoded by Hanpo2_15190 or Hanpo2_15190. Included by getModelFromHomology

Genes: Hanpo2_16634, Hanpo2_93183, Hanpo2_15513, Hanpo2_99179, Hanpo2_75355, Hanpo2_48589, Hanpo2_95533, Hanpo2_16487, Hanpo2_75230, Hanpo2_92590, Hanpo2_15190, Hanpo2_94867, Hanpo2_15216, Hanpo2_15568, Hanpo2_94548, Hanpo2_47169